Urea cycle in Kallipyga massiliensis ph2
Subsystem of AGORA2 Kallipyga massiliensis ph2, a genome-scale metabolic model of Kallipyga massiliensis ph2, version 2.01. It holds 4 reactions and 3 genes.
Reactions are grouped by the subsystem they have in other AGORA2 strains.

- N(2)-acetyl-L-ornithine + H2O ⇌ Acetate + Ornithine in the cytoplasm. Acetylornithine deacetylase, reversible (EC 3.5.1.14, 3.5.1.16), encoded by g.206992.CDS.247. MetaNetX MNXR30607.
- Carbamoyl phosphate + Ornithine ⇌ L-citrulline + H+ + phosphate in the cytoplasm. ornithine carbamoyltransferase (EC 2.1.3.3), encoded by g.206992.CDS.1127. MetaNetX MNXR51003.
- H+ + Ornithine → CO2 + Putrescine in the cytoplasm. Ornithine Decarboxylase (EC 4.1.1.17), encoded by g.206992.CDS.1294. Rhea 22967; KEGG R00670; MetaNetX MNXR102209.
- L-Glutamate 5-semialdehyde → 1-Pyrroline-5-carboxylate + H2O + H+ in the cytoplasm. L-Glutamate 5-Semialdehyde Dehydratase (Spontaneous), no gene assigned. Rhea 28237; KEGG R03314; MetaNetX MNXR99897.

Genes: g.206992.CDS.247, g.206992.CDS.1127, g.206992.CDS.1294